# Leishmaniasis - Arvicola amphibius (Eurasian water vole)
KEGG pathway aamp05140
Organism: Arvicola amphibius (Eurasian water vole) (Eukaryotes > Animals > Mammals > Rodents)
Genes are placed on KEGG's reference pathway by orthology. The organism may not use every step.
Class: Human Diseases > Infectious disease: parasitic

Leishmania is an intracellular protozoan parasite of macrophages that causes visceral, mucosal, and cutaneous diseases. The parasite is transmitted to humans by sandflies, where they survive and proliferate intracellularly by deactivating the macrophage. Successful infection of Leishmania is achieved by alteration of signaling events in the host cell, leading to enhanced production of the autoinhibitory molecules like TGF-beta and decreased induction of cytokines such as IL12 for protective immunity. Nitric oxide production is also inhibited. In addition, defective expression of major histocompatibility complex (MHC) genes silences subsequent T cell activation mediated by macrophages, resulting in abnormal immune responses.

Interactions and regulation (reference wiring, genes placed by orthology)
  Tlr4/Tlr2 activates Myd88.
  Tlr4/Tlr2 indirectly activates Nos2.
  Myd88 activates Irak1/Irak4.
  Irak1/Irak4 activates Traf6.
  Traf6 activates the complex of Tab1/Tab2 + Map3k7.
  The complex of Tab1/Tab2 + Map3k7 indirectly phosphorylates Nfkbib/Nfkbia.
  Nfkbib/Nfkbia dissociates from Nfkb1/Rela.
  Nfkb1/Rela induces expression of Il1a, Il1b, Il12a/Il12b and Tnf.
  Nos2 activates Nitric oxide.
  Il4 indirectly inhibits Nos2.
  Il10 indirectly inhibits Nos2.
  C3 binds Itgam/Itgb2/119824975 [ITGB2].
  Itgam/Itgb2/119824975 [ITGB2] indirectly activates Ptgs2.
  Ptgs2 activates Prostaglandin E2.
  Tgfb1/Tgfb2/Tgfb3 indirectly inhibits Nos2.
  Fcgr1a/Fcgr2a/119827206 [FCGR3] indirectly activates Mapk11 group (Mapk11, Mapk12, Mapk13, Mapk14) and Ptgs2.
  Mapk11 group induces expression of Nos2 and Il12a/Il12b.
  Eef1a1/Eef1a2/119807499 [EEF1A] activates Ptpn6.
  Ptpn6 inhibits Mapk3/Mapk1 and Jak1/Jak2 by dephosphorylation.
  Mapk3/Mapk1 activates Elk1 and Jun by phosphorylation.
  Elk1 induces expression of Fos.
  Jak1/Jak2 activates Stat1 by phosphorylation.
  Stat1 induces expression of Nos2, Il12a/Il12b and 119804328 [MHC2] group (119804328 [MHC2], 119822584 [MHC2], 119823000 [MHC2], 119823089 [MHC2], 119823094 [MHC2], 119823105 [MHC2], 119823315 [MHC2], 119823357 [MHC2], 119823381 [MHC2], 119823508 [MHC2], 119823509 [MHC2], 119823797 [MHC2], 119823798 [MHC2], 119823958 [MHC2], 119823967 [MHC2], 121677314 [MHC2]).
  N-Acylsphingosine inhibits Prkcb.
  N-Acylsphingosine indirectly inhibits Mapk3/Mapk1.
  Prkcb activates the complex of Ncf2 + Ncf4 + Ncf1.
  Prkcb activates Mapk3/Mapk1 by phosphorylation.
  The complex of Ncf2 + Ncf4 + Ncf1 dissociates from the complex of Cybb + 119802000 [CYBA].
  Ifng binds the complex of Ifngr1 + Ifngr2.
  The complex of Ifngr1 + Ifngr2 binds Jak1/Jak2.
  The complex of Ifngr1 + Ifngr2 indirectly induces expression of Marcksl1.

Genes
  Nfkb1 (119801102): nuclear factor NF-kappa-B p105 subunit isoform X1 [K02580]
  Nfkbib (119820618): NF-kappa-B inhibitor beta [K02581]
  Tnf (119822506): tumor necrosis factor [K03156]
  Traf6 (119814858): TNF receptor-associated factor 6 [K03175; EC 2.3.2.27]
  119807499: elongation factor 1-alpha [K03231]
  Eef1a1 (119810406): elongation factor 1-alpha [K03231]
  Eef1a2 (119814252): elongation factor 1-alpha [K03231]
  C3 (119806181): complement C3 [K03990]
  Mapk3 (119813356): mitogen-activated protein kinase 3 [K04371; EC 2.7.11.24]
  Mapk1 (119824680): mitogen-activated protein kinase 1 [K04371; EC 2.7.11.24]
  Elk1 (119804537): ETS domain-containing protein Elk-1 isoform X1 [K04375]
  Fos (119819161): proto-oncogene c-Fos [K04379]
  Il1a (119813991): interleukin-1 alpha [K04383]
  Tab1 (119822536): TGF-beta-activated kinase 1 and MAP3K7-binding protein 1 [K04403]
  Tab2 (119820349): TGF-beta-activated kinase 1 and MAP3K7-binding protein 2 [K04404]
  Map3k7 (119826355): mitogen-activated protein kinase kinase kinase 7 isoform X1 [K04427; EC 2.7.11.25]
  Mapk11 (119822988): mitogen-activated protein kinase 11 [K04441; EC 2.7.11.24]
  Mapk12 (119823276): mitogen-activated protein kinase 12 [K04441; EC 2.7.11.24]
  Mapk13 (119823839): mitogen-activated protein kinase 13 isoform X1 [K04441; EC 2.7.11.24]
  Mapk14 (119823840): mitogen-activated protein kinase 14 isoform X1 [K04441; EC 2.7.11.24]
  Jak2 (119822265): tyrosine-protein kinase JAK2 isoform X1 [K04447; EC 2.7.10.2]
  Jun (119816694): transcription factor AP-1 [K04448]
  Il1b (119814887): interleukin-1 beta [K04519]
  Ifng (119803682): interferon gamma [K04687]
  Myd88 (119809015): myeloid differentiation primary response protein MyD88 [K04729]
  Irak1 (119805097): interleukin-1 receptor-associated kinase 1 isoform X1 [K04730; EC 2.7.11.1]
  Irak4 (119822715): interleukin-1 receptor-associated kinase 4 [K04733; EC 2.7.11.1]
  Nfkbia (119818958): NF-kappa-B inhibitor alpha [K04734]
  Rela (119803437): transcription factor p65 isoform X1 [K04735]
  Ifngr1 (119821190): interferon gamma receptor 1 [K05132]
  Ifngr2 (119825404): interferon gamma receptor 2 [K05133]
  Il12a (119826750): interleukin-12 subunit alpha [K05406]
  Il12b (119811033): interleukin-12 subunit beta [K05425]
  Il4 (119811116): interleukin-4 [K05430]
  Il10 (119827837): interleukin-10 [K05443]
  Ptpn6 (119806659): tyrosine-protein phosphatase non-receptor type 6 isoform X1 [K05697; EC 3.1.3.48]
  Itgb1 (119802025): integrin beta-1 [K05719]
  Itgam (119826789): LOW QUALITY PROTEIN: integrin alpha-M [K06461]
  119827206: low affinity immunoglobulin gamma Fc receptor III [K06463]
  Itgb2 (119823937): integrin beta 2 [K06464]
  119824975: integrin beta 2 [K06464]
  Fcgr2a (119827207): low affinity immunoglobulin gamma Fc receptor II-a [K06472]
  Itga4 (119819439): integrin alpha-4 [K06483]
  Fcgr1a (119801038): high affinity immunoglobulin gamma Fc receptor I [K06498]
  119804328: H-2 class II histocompatibility antigen, A-R alpha chain-like [K06752]
  119822584: HLA class II histocompatibility antigen, DO beta chain [K06752]
  119823000: H-2 class II histocompatibility antigen, E-U alpha chain [K06752]
  119823089: RLA class II histocompatibility antigen, DP alpha-1 chain isoform X1 [K06752]
  119823094: H-2 class II histocompatibility antigen, A-K alpha chain [K06752]
  119823105: class II histocompatibility antigen, M beta 1 chain [K06752]
  119823315: rano class II histocompatibility antigen, A beta chain-like [K06752]
  119823357: HLA class II histocompatibility antigen, DP beta 1 chain [K06752]
  119823381: LOW QUALITY PROTEIN: HLA class II histocompatibility antigen, DO alpha chain [K06752]
  119823508: H-2 class II histocompatibility antigen, A-F alpha chain-like [K06752]
  119823509: H-2 class II histocompatibility antigen, A-U beta chain-like [K06752]
  119823797: H-2 class II histocompatibility antigen, E-D beta chain-like [K06752]
  119823798: H-2 class II histocompatibility antigen, E-S beta chain-like [K06752]
  119823958: H-2 class II histocompatibility antigen, I-E beta chain [K06752]
  119823967: class II histocompatibility antigen, M alpha chain [K06752]
  121677314: uncharacterized protein LOC121677314 [K06752]
  119802000: cytochrome b-245, alpha polypeptide [K08009]
  Ncf2 (119827668): neutrophil cytosol factor 2 isoform X1 [K08010]
  Ncf1 (119825197): LOW QUALITY PROTEIN: neutrophil cytosol factor 1 [K08011]
  Ncf4 (119824015): neutrophil cytosol factor 4 [K08012]
  Tlr2 (119826466): toll-like receptor 2 [K10159]
  Tlr4 (119818005): toll-like receptor 4 [K10160]
  Jak1 (119816123): tyrosine-protein kinase JAK1 [K11217; EC 2.7.10.2]
  Stat1 (119803912): signal transducer and activator of transcription 1-alpha/beta [K11220]
  Ptgs2 (119827843): prostaglandin G/H synthase 2 [K11987; EC 1.14.99.1]
  Nos2 (119811441): nitric oxide synthase, inducible [K13241; EC 1.14.13.39]
  Tgfb1 (119821456): transforming growth factor beta-1 proprotein isoform X1 [K13375]
  Tgfb2 (119827432): transforming growth factor beta-2 proprotein isoform X1 [K13376]
  Tgfb3 (119819138): transforming growth factor beta-3 proprotein [K13377]
  Marcksl1 (119817033): MARCKS-related protein [K13536]
  Prkcb (119822917): protein kinase C beta type isoform X1 [K19662; EC 2.7.11.13]
  Cybb (119805427): NADPH oxidase 2 [K21421; EC 1.-.-.-]
